Organism: Gossypium raimondii
Source: PlantRegMap (part 3 of 5)
Method: promoter scan with the factor's binding motif, no further support

Genes with the motif in their promoter, continued:
Gorai.008G069500, Gorai.004G291700, Gorai.006G196800, Gorai.011G053300, Gorai.003G059900, Gorai.008G015200, Gorai.009G052900, Gorai.009G214800, Gorai.005G231500, Gorai.003G100700, Gorai.008G235800, Gorai.003G016400, Gorai.009G210500, Gorai.002G240000, Gorai.008G179900, Gorai.001G029600, Gorai.009G177100, Gorai.009G119700, Gorai.008G280000, Gorai.003G154300, Gorai.008G162100, Gorai.006G059400, Gorai.008G028000, Gorai.008G290200, Gorai.005G156300,
Gorai.007G168100, Gorai.008G210600, Gorai.009G063400, Gorai.005G029300, Gorai.007G300100, Gorai.001G031100, Gorai.002G038100, Gorai.005G178100, Gorai.005G139600, Gorai.005G206700, Gorai.007G291700, Gorai.010G008300, Gorai.011G112500, Gorai.009G160400, Gorai.009G102900, Gorai.006G059200, Gorai.007G351500, Gorai.005G074500, Gorai.001G021000, Gorai.002G114600, Gorai.008G294800, Gorai.005G222800, Gorai.010G027700, Gorai.001G275800, Gorai.008G017300,
Gorai.003G062600, Gorai.009G447800, Gorai.008G291000, Gorai.004G035900, Gorai.006G043200, Gorai.003G143900, Gorai.005G268200, Gorai.009G450000, Gorai.001G153500, Gorai.005G141800, Gorai.011G031100, Gorai.009G261500, Gorai.001G220100, Gorai.006G263000, Gorai.001G003800, Gorai.007G069800, Gorai.007G240900, Gorai.007G069200, Gorai.008G002900, Gorai.013G192200, Gorai.010G086600, Gorai.004G241600, Gorai.009G398200, Gorai.013G160600, Gorai.003G092300,
Gorai.009G172800, Gorai.007G134900, Gorai.008G289800, Gorai.001G010700, Gorai.002G233300, Gorai.004G265800, Gorai.009G446000, Gorai.011G195100, Gorai.003G140600, Gorai.010G060300, Gorai.010G180400, Gorai.005G028700, Gorai.007G309800, Gorai.009G063100, Gorai.006G005500, Gorai.005G086900, Gorai.005G237200, Gorai.010G191600, Gorai.006G160200, Gorai.010G194400, Gorai.011G038000, Gorai.009G199100, Gorai.013G210900, Gorai.013G182800, Gorai.001G225500,
Gorai.011G056500, Gorai.007G252300, Gorai.006G243100, Gorai.010G202700, Gorai.005G075900, Gorai.007G109300, Gorai.009G044100, Gorai.004G267700, Gorai.007G232400, Gorai.009G293100, Gorai.008G129500, Gorai.008G106600, Gorai.008G108200, Gorai.012G026800, Gorai.008G131500, Gorai.002G130900, Gorai.011G141600, Gorai.002G161100, Gorai.010G188500, Gorai.013G152100, Gorai.005G033300, Gorai.009G110300, Gorai.013G269300, Gorai.005G186100, Gorai.006G017500,
Gorai.004G280600, Gorai.007G296700, Gorai.002G015700, Gorai.010G064100, Gorai.011G185900, Gorai.003G056500, Gorai.002G073400, Gorai.009G374800, Gorai.004G112400, Gorai.002G236500, Gorai.013G094500, Gorai.013G081500, Gorai.011G188400, Gorai.012G112300, Gorai.006G085000, Gorai.012G135100, Gorai.002G029300, Gorai.011G203400, Gorai.007G088600, Gorai.001G247100, Gorai.006G255300, Gorai.009G145300, Gorai.007G047100, Gorai.007G105300, Gorai.006G091400,
Gorai.004G288900, Gorai.008G085300, Gorai.003G070300, Gorai.011G162200, Gorai.002G184100, Gorai.002G135200, Gorai.004G203900, Gorai.006G239000, Gorai.002G013500, Gorai.011G071300, Gorai.011G144800, Gorai.009G139800, Gorai.001G134100, Gorai.002G180300, Gorai.011G176600, Gorai.010G148500, Gorai.002G145800, Gorai.008G166100, Gorai.009G392600, Gorai.003G023900, Gorai.008G031900, Gorai.001G165400, Gorai.001G276300, Gorai.008G103500, Gorai.002G056100,
Gorai.004G147600, Gorai.006G155000, Gorai.009G416600, Gorai.009G206000, Gorai.001G209200, Gorai.001G204100, Gorai.011G223600, Gorai.001G070900, Gorai.008G248900, Gorai.003G068900, Gorai.006G214800, Gorai.007G046000, Gorai.004G009400, Gorai.013G166600, Gorai.013G171300, Gorai.008G058100, Gorai.006G233200, Gorai.004G243100, Gorai.007G373600, Gorai.013G056000, Gorai.004G281600, Gorai.012G069200, Gorai.002G256300, Gorai.005G261600, Gorai.004G169000,
Gorai.008G104000, Gorai.002G084300, Gorai.002G163900, Gorai.001G084500, Gorai.010G107600, Gorai.013G265300, Gorai.009G448500, Gorai.002G160700, Gorai.013G215900, Gorai.008G156700, Gorai.007G337100, Gorai.003G159000, Gorai.008G000900, Gorai.004G205800, Gorai.002G100000, Gorai.009G174800, Gorai.011G008200, Gorai.010G115500, Gorai.011G022900, Gorai.012G017100, Gorai.010G037700, Gorai.004G018400, Gorai.008G213900, Gorai.013G080100, Gorai.007G289100,
Gorai.010G026400, Gorai.001G062200, Gorai.009G412800, Gorai.001G264500, Gorai.009G296100, Gorai.004G026700, Gorai.007G331100, Gorai.013G172300, Gorai.009G091600, Gorai.010G053800, Gorai.005G216500, Gorai.002G114500, Gorai.005G153900, Gorai.013G209000, Gorai.006G176300, Gorai.002G153600, Gorai.009G202400, Gorai.002G206200, Gorai.002G024000, Gorai.002G067300, Gorai.002G119400, Gorai.004G252500, Gorai.004G183800, Gorai.011G125800, Gorai.006G243900,
Gorai.009G031600, Gorai.012G148700, Gorai.007G242000, Gorai.009G204600, Gorai.009G221300, Gorai.006G217400, Gorai.013G020600, Gorai.012G089200, Gorai.008G035700, Gorai.006G082100, Gorai.010G226100, Gorai.013G150900, Gorai.013G102200, Gorai.003G157100, Gorai.001G075200, Gorai.001G118900, Gorai.013G187500, Gorai.001G183800, Gorai.011G185100, Gorai.002G099100, Gorai.010G056500, Gorai.008G268000, Gorai.010G225500, Gorai.003G106100, Gorai.013G115700,
Gorai.009G136100, Gorai.002G170900, Gorai.006G042100, Gorai.002G207900, Gorai.009G220600, Gorai.008G035900, Gorai.012G060400, Gorai.004G075200, Gorai.004G186300, Gorai.009G184900, Gorai.006G260900, Gorai.004G100300, Gorai.008G112300, Gorai.009G127500, Gorai.004G232800, Gorai.009G141600, Gorai.005G075100, Gorai.004G038600, Gorai.013G247500, Gorai.010G172200, Gorai.013G211800, Gorai.011G164400, Gorai.005G243900, Gorai.001G094600, Gorai.003G138500,
Gorai.003G083700, Gorai.005G004700, Gorai.007G256200, Gorai.005G048300, Gorai.007G007900, Gorai.004G144700, Gorai.005G112700, Gorai.011G086100, Gorai.006G252500, Gorai.006G147400, Gorai.005G223000, Gorai.002G073200, Gorai.011G154000, Gorai.011G189900, Gorai.011G235300, Gorai.003G137500, Gorai.007G006800, Gorai.004G247000, Gorai.N007900, Gorai.007G081200, Gorai.010G084700, Gorai.007G233500, Gorai.002G100900, Gorai.004G221900, Gorai.008G078400,
Gorai.013G105100, Gorai.005G095100, Gorai.009G185500, Gorai.010G005400, Gorai.008G047500, Gorai.009G061800, Gorai.013G182400, Gorai.001G052500, Gorai.008G014700, Gorai.005G047500, Gorai.001G203200, Gorai.011G063400, Gorai.009G026700, Gorai.012G004800, Gorai.011G015400, Gorai.007G101500, Gorai.006G175500, Gorai.011G267100, Gorai.013G253900, Gorai.001G184800, Gorai.011G201200, Gorai.005G039900, Gorai.008G111900, Gorai.010G129700, Gorai.008G135700,
Gorai.005G131700, Gorai.008G198500, Gorai.003G093100, Gorai.005G068700, Gorai.003G092500, Gorai.010G055900, Gorai.009G277400, Gorai.012G042300, Gorai.004G223500, Gorai.006G236900, Gorai.004G252800, Gorai.009G049100, Gorai.011G198400, Gorai.001G022900, Gorai.010G078600, Gorai.007G248000, Gorai.012G104700, Gorai.009G164800, Gorai.009G082600, Gorai.008G042600, Gorai.002G185400, Gorai.006G225200, Gorai.013G169200, Gorai.009G113600, Gorai.010G037800,
Gorai.004G246900, Gorai.013G222600, Gorai.012G009100, Gorai.009G432000, Gorai.006G250300, Gorai.011G257300, Gorai.005G196100, Gorai.008G072400, Gorai.002G116800, Gorai.009G441400, Gorai.005G097500, Gorai.004G085200, Gorai.001G094000, Gorai.012G101300, Gorai.011G193500, Gorai.008G218800, Gorai.005G267300, Gorai.009G058400, Gorai.009G047700, Gorai.008G295600, Gorai.004G061000, Gorai.002G021500, Gorai.010G057400, Gorai.009G298900, Gorai.009G027500,
Gorai.011G117300, Gorai.011G179500, Gorai.009G174500, Gorai.013G232900, Gorai.004G130900, Gorai.002G253700, Gorai.004G018500, Gorai.005G221500, Gorai.009G404400, Gorai.007G164200, Gorai.003G043100, Gorai.001G265100, Gorai.011G228300, Gorai.009G430800, Gorai.004G253500, Gorai.001G156200, Gorai.011G136400, Gorai.001G155600, Gorai.007G191300, Gorai.004G155700, Gorai.003G111500, Gorai.013G206500, Gorai.005G017300, Gorai.005G233000, Gorai.003G148900,
Gorai.013G235400, Gorai.012G012400, Gorai.002G062500, Gorai.007G370300, Gorai.004G087500, Gorai.011G024200, Gorai.010G109200, Gorai.007G356900, Gorai.004G229700, Gorai.001G123500, Gorai.009G218800, Gorai.013G174100, Gorai.003G007000, Gorai.008G222000, Gorai.008G115200, Gorai.004G049400, Gorai.007G201500, Gorai.006G134100, Gorai.005G115500, Gorai.012G088400, Gorai.005G036900, Gorai.009G212500, Gorai.001G181900, Gorai.004G042700, Gorai.009G309000,
Gorai.002G067100, Gorai.004G070200, Gorai.009G259700, Gorai.009G392700, Gorai.002G091300, Gorai.002G215000, Gorai.004G069700, Gorai.004G102700, Gorai.002G090600, Gorai.001G086400, Gorai.006G155800, Gorai.005G071800, Gorai.006G166100, Gorai.001G072300, Gorai.009G439900, Gorai.005G209100, Gorai.013G179500, Gorai.011G043200, Gorai.008G158000, Gorai.005G267000, Gorai.011G206500, Gorai.005G196500, Gorai.003G053400, Gorai.011G178700, Gorai.010G007500,
Gorai.003G145100, Gorai.009G356200, Gorai.008G183400, Gorai.004G263400, Gorai.007G087700, Gorai.009G220500, Gorai.009G452400, Gorai.009G018100, Gorai.006G179200, Gorai.009G149200, Gorai.001G141100, Gorai.004G213700, Gorai.008G029100, Gorai.013G218100, Gorai.008G042700, Gorai.008G273700, Gorai.013G110900, Gorai.003G038900, Gorai.007G378400, Gorai.006G107500, Gorai.006G120400, Gorai.008G076500, Gorai.005G050500, Gorai.004G181000, Gorai.004G136400,
Gorai.002G255200, Gorai.007G166600, Gorai.009G304800, Gorai.009G310100, Gorai.006G254200, Gorai.012G110200, Gorai.006G083200, Gorai.009G107600, Gorai.008G004000, Gorai.004G223300, Gorai.008G148700, Gorai.007G137900, Gorai.006G176900, Gorai.008G128700, Gorai.007G328100, Gorai.001G105300, Gorai.001G007000, Gorai.001G130400, Gorai.006G184900, Gorai.002G056500, Gorai.009G347900, Gorai.004G099100, Gorai.009G267900, Gorai.007G240100, Gorai.002G170500,
Gorai.013G192500, Gorai.005G081500, Gorai.011G235800, Gorai.010G183600, Gorai.013G069700, Gorai.003G021800, Gorai.004G246800, Gorai.012G097800, Gorai.001G082400, Gorai.006G045400, Gorai.007G349200, Gorai.009G328300, Gorai.007G044700, Gorai.007G300300, Gorai.006G027400, Gorai.006G189600, Gorai.003G049200, Gorai.004G240700, Gorai.011G176400, Gorai.001G264700, Gorai.013G183400, Gorai.009G076900, Gorai.012G145300, Gorai.004G173900, Gorai.005G097900,
Gorai.006G038700, Gorai.013G153800, Gorai.004G083500, Gorai.009G434500, Gorai.006G046400, Gorai.013G052300, Gorai.006G255800, Gorai.008G246900, Gorai.007G052800, Gorai.010G227300, Gorai.009G142600, Gorai.013G252100, Gorai.007G283600, Gorai.011G155200, Gorai.012G015300, Gorai.001G170200, Gorai.002G014900, Gorai.008G138600, Gorai.006G102600, Gorai.006G175900, Gorai.006G016200, Gorai.007G341700, Gorai.004G123000, Gorai.008G210500, Gorai.008G191200,
Gorai.004G172300, Gorai.007G250900, Gorai.010G036500, Gorai.005G173300, Gorai.011G124000, Gorai.011G071400, Gorai.009G144400, Gorai.009G269200, Gorai.006G126700, Gorai.010G111600, Gorai.008G270000, Gorai.011G292000, Gorai.010G061900, Gorai.007G363100, Gorai.006G123800, Gorai.001G124900, Gorai.011G245600, Gorai.005G263600, Gorai.005G189000, Gorai.008G110700, Gorai.004G067900, Gorai.009G096500, Gorai.005G109800, Gorai.007G094800, Gorai.009G254000,
Gorai.002G104400, Gorai.003G150500, Gorai.007G310800, Gorai.001G127900, Gorai.003G091900, Gorai.007G124400, Gorai.009G392400, Gorai.001G131900, Gorai.009G324300, Gorai.003G116500, Gorai.008G221800, Gorai.007G111600, Gorai.011G002600, Gorai.003G035500, Gorai.009G243400, Gorai.008G077800, Gorai.006G164400, Gorai.006G179500, Gorai.009G426300, Gorai.009G210700, Gorai.005G001700, Gorai.013G090100, Gorai.003G179800, Gorai.005G258500, Gorai.005G174400,
Gorai.012G104000, Gorai.007G362400, Gorai.006G226800, Gorai.004G085400, Gorai.009G287000, Gorai.008G205000, Gorai.007G089800, Gorai.001G171100, Gorai.013G022200, Gorai.008G264500, Gorai.009G317000, Gorai.007G254000, Gorai.005G033900, Gorai.005G143400, Gorai.013G043400, Gorai.007G336600, Gorai.006G251400, Gorai.006G079600, Gorai.009G168300, Gorai.013G233600, Gorai.007G215000, Gorai.001G196800, Gorai.011G182700, Gorai.004G245500, Gorai.011G107200,
Gorai.001G148400, Gorai.005G179500, Gorai.010G156400, Gorai.010G177700, Gorai.010G120300, Gorai.002G179200, Gorai.013G070300, Gorai.004G078800, Gorai.005G238400, Gorai.012G133600, Gorai.001G161100, Gorai.001G048100, Gorai.003G028600, Gorai.008G283700, Gorai.002G042200, Gorai.009G074700, Gorai.003G078500, Gorai.007G188500, Gorai.007G174000, Gorai.002G060200, Gorai.005G245600, Gorai.006G170100, Gorai.009G196100, Gorai.010G118000, Gorai.008G265300,
Gorai.001G055800, Gorai.009G022100, Gorai.004G254800, Gorai.009G074100, Gorai.007G046600, Gorai.006G165200, Gorai.012G006900, Gorai.002G147500, Gorai.012G053300, Gorai.009G423400, Gorai.003G009300, Gorai.010G176200, Gorai.009G353100, Gorai.002G098600, Gorai.011G102100, Gorai.013G198300, Gorai.009G270000, Gorai.001G121700, Gorai.002G265700, Gorai.001G066500, Gorai.001G153800, Gorai.002G203600, Gorai.006G129100, Gorai.012G003500, Gorai.011G010600,
Gorai.007G309700, Gorai.005G183000, Gorai.010G142400, Gorai.007G221600, Gorai.004G117300, Gorai.003G073900, Gorai.008G105000, Gorai.006G021800, Gorai.003G129400, Gorai.009G243100, Gorai.013G007800, Gorai.004G015100, Gorai.008G093800, Gorai.011G164500, Gorai.003G179100, Gorai.007G286200, Gorai.003G066400, Gorai.002G072400, Gorai.010G131800, Gorai.013G185900, Gorai.006G185200, Gorai.011G107300, Gorai.N008500, Gorai.011G133000, Gorai.007G251300,
Gorai.009G209800, Gorai.007G276300, Gorai.005G106400, Gorai.007G088500, Gorai.001G243700, Gorai.009G212200, Gorai.003G117300, Gorai.009G330700, Gorai.007G103100, Gorai.001G059500, Gorai.006G146000, Gorai.005G103700, Gorai.007G137800, Gorai.003G070500, Gorai.009G444400, Gorai.006G113900, Gorai.003G136300, Gorai.005G268900, Gorai.009G447900, Gorai.011G157500, Gorai.007G060500, Gorai.001G009400, Gorai.009G122900, Gorai.006G071900, Gorai.012G124300,
Gorai.012G162600, Gorai.006G018800, Gorai.012G107000, Gorai.006G246800, Gorai.010G124100, Gorai.002G258400, Gorai.003G088400, Gorai.009G285000, Gorai.010G147700, Gorai.002G189600, Gorai.007G363900, Gorai.013G132300, Gorai.006G165600, Gorai.012G029700, Gorai.009G225800, Gorai.007G204400, Gorai.013G045200, Gorai.008G056400, Gorai.004G050100, Gorai.010G177800, Gorai.002G037900, Gorai.010G188300, Gorai.013G268900, Gorai.009G115100, Gorai.011G077600,
Gorai.013G241300, Gorai.001G053000, Gorai.010G099700, Gorai.009G142500, Gorai.003G086800, Gorai.007G200800, Gorai.003G154400, Gorai.009G091300, Gorai.008G063600, Gorai.007G076400, Gorai.001G048200, Gorai.008G087300, Gorai.010G122800, Gorai.010G174800, Gorai.004G194400, Gorai.007G231100, Gorai.013G239700, Gorai.004G270000, Gorai.006G174600, Gorai.009G049900, Gorai.005G216800, Gorai.004G145200, Gorai.007G142800, Gorai.012G050200, Gorai.001G147900,
Gorai.009G276200, Gorai.002G062000, Gorai.013G156500, Gorai.005G201100, Gorai.013G157300, Gorai.002G041600, Gorai.010G068800, Gorai.009G211300, Gorai.007G329700, Gorai.013G170200, Gorai.010G203000, Gorai.007G053300, Gorai.010G042400, Gorai.008G138100, Gorai.002G151100, Gorai.002G139200, Gorai.005G028000, Gorai.006G161500, Gorai.001G175500, Gorai.010G048900, Gorai.005G137200, Gorai.009G218400, Gorai.001G199200, Gorai.011G225800, Gorai.006G110400,
Gorai.009G420000, Gorai.009G152100, Gorai.006G084700, Gorai.002G200300, Gorai.002G158300, Gorai.010G004000, Gorai.007G223500, Gorai.007G135700, Gorai.013G083900, Gorai.005G150100, Gorai.002G005200, Gorai.005G041100, Gorai.005G216900, Gorai.009G167500, Gorai.010G028100, Gorai.012G083600, Gorai.004G167200, Gorai.005G040700, Gorai.002G222700, Gorai.005G004200, Gorai.004G025900, Gorai.008G046100, Gorai.012G012300, Gorai.012G106400, Gorai.006G116100,
Gorai.008G059200, Gorai.011G250300, Gorai.006G082500, Gorai.006G111400, Gorai.013G186300, Gorai.004G203100, Gorai.N021800, Gorai.002G000200, Gorai.013G197500, Gorai.004G235700, Gorai.011G113400, Gorai.006G154300, Gorai.001G197500, Gorai.005G190400, Gorai.005G115300, Gorai.007G049500, Gorai.013G017000, Gorai.004G002100, Gorai.007G253900, Gorai.002G093700, Gorai.013G081800, Gorai.011G230400, Gorai.012G115100, Gorai.010G006800, Gorai.005G101700,
Gorai.010G034000, Gorai.011G002100, Gorai.006G002300, Gorai.013G269100, Gorai.013G258600, Gorai.005G228800, Gorai.008G197800, Gorai.002G143900, Gorai.006G063700, Gorai.001G055400, Gorai.009G454200, Gorai.011G265900, Gorai.006G202000, Gorai.003G159500, Gorai.006G132800, Gorai.012G036500, Gorai.006G017600, Gorai.009G417500, Gorai.010G008900, Gorai.002G029500, Gorai.013G120500, Gorai.002G148400, Gorai.005G078400, Gorai.005G041500, Gorai.009G407700,
Gorai.005G075000, Gorai.005G154700, Gorai.008G043400, Gorai.010G008100, Gorai.007G256000, Gorai.011G176300, Gorai.008G140100, Gorai.003G080400, Gorai.007G120000, Gorai.002G164000, Gorai.013G092800, Gorai.012G089400, Gorai.013G118300, Gorai.002G115600, Gorai.004G210700, Gorai.003G103600, Gorai.011G053100, Gorai.001G267100, Gorai.001G264300, Gorai.003G082100, Gorai.010G060500, Gorai.001G182000, Gorai.004G275400, Gorai.009G256800, Gorai.006G128500,
Gorai.009G439600, Gorai.002G076800, Gorai.009G272900, Gorai.009G141800, Gorai.007G102900, Gorai.009G433900, Gorai.009G157900, Gorai.009G420400, Gorai.005G091700, Gorai.007G290400, Gorai.013G010200, Gorai.001G068700, Gorai.009G062100, Gorai.004G122500, Gorai.013G138000, Gorai.010G123600, Gorai.006G048700, Gorai.011G196300, Gorai.011G263500, Gorai.001G270100, Gorai.006G077500, Gorai.002G207600, Gorai.009G449900, Gorai.005G136800, Gorai.005G026700,
Gorai.007G203000, Gorai.008G291600, Gorai.006G097700, Gorai.008G265700, Gorai.002G053100, Gorai.006G161400, Gorai.011G194400, Gorai.008G105100, Gorai.011G193600, Gorai.008G244200, Gorai.009G034500, Gorai.009G398600, Gorai.008G198300, Gorai.003G088000, Gorai.011G148400, Gorai.013G157400, Gorai.009G082900, Gorai.009G329400, Gorai.007G319500, Gorai.004G251600, Gorai.010G000800, Gorai.007G157900, Gorai.007G228000, Gorai.005G003900, Gorai.006G083000,
Gorai.006G172900, Gorai.011G238800, Gorai.005G026300, Gorai.013G184800, Gorai.008G086600, Gorai.011G020000, Gorai.005G140300, Gorai.001G164600, Gorai.007G009400, Gorai.003G036600, Gorai.009G397000, Gorai.005G164700, Gorai.012G047000, Gorai.001G168800, Gorai.008G247100, Gorai.004G123800, Gorai.007G103700, Gorai.012G043900, Gorai.012G015500, Gorai.003G177500, Gorai.005G242500, Gorai.002G077500, Gorai.008G003000, Gorai.007G356100, Gorai.004G117100,
Gorai.004G259000, Gorai.008G127300, Gorai.011G199700, Gorai.001G069600, Gorai.007G042600, Gorai.003G093900, Gorai.009G213300, Gorai.007G143200, Gorai.009G060600, Gorai.001G100000, Gorai.006G260700, Gorai.010G057300, Gorai.011G012100, Gorai.003G118500, Gorai.010G218400, Gorai.012G155000, Gorai.013G214600, Gorai.012G123800, Gorai.013G002600, Gorai.011G030000, Gorai.004G239300, Gorai.011G269400, Gorai.011G063300, Gorai.002G141200, Gorai.004G035500,
Gorai.004G199300, Gorai.009G266200, Gorai.001G088100, Gorai.003G061900, Gorai.012G047300, Gorai.007G101800, Gorai.012G131600, Gorai.010G232500, Gorai.007G114200, Gorai.010G157000, Gorai.008G133300, Gorai.002G245800, Gorai.006G204500, Gorai.003G136800, Gorai.005G097300, Gorai.005G042200, Gorai.009G218900, Gorai.001G155400, Gorai.007G122100, Gorai.013G087200, Gorai.008G189700, Gorai.011G225100, Gorai.008G028300, Gorai.003G047600, Gorai.003G098800,
Gorai.011G240800, Gorai.009G085300, Gorai.009G012600, Gorai.004G169800, Gorai.004G213300, Gorai.007G185700, Gorai.008G002300, Gorai.007G250800, Gorai.004G095900, Gorai.002G028400, Gorai.012G133500, Gorai.009G074900, Gorai.008G144600, Gorai.006G044600, Gorai.006G003700, Gorai.004G027400, Gorai.001G072200, Gorai.009G350200, Gorai.012G064200, Gorai.009G289600, Gorai.012G005400, Gorai.005G106800, Gorai.007G020600, Gorai.006G239600, Gorai.006G104000,
Gorai.013G183300, Gorai.003G059800, Gorai.001G240500, Gorai.003G033800, Gorai.006G249700, Gorai.010G225400, Gorai.004G019200, Gorai.010G046500, Gorai.012G108900, Gorai.009G249700, Gorai.007G147100, Gorai.009G008600, Gorai.009G146900, Gorai.009G090100, Gorai.003G113200, Gorai.006G103600, Gorai.004G268500, Gorai.004G087600, Gorai.011G203900, Gorai.004G054000, Gorai.011G187000, Gorai.005G060500, Gorai.009G226000, Gorai.009G337600, Gorai.010G056200,
Gorai.001G275200, Gorai.007G338900, Gorai.010G174600, Gorai.003G076100, Gorai.001G043900, Gorai.004G132700, Gorai.003G057100, Gorai.002G118800, Gorai.007G172200, Gorai.009G195900, Gorai.004G110400, Gorai.005G151700, Gorai.012G003100, Gorai.006G184100, Gorai.013G225600, Gorai.010G085800, Gorai.011G217700, Gorai.013G005900, Gorai.008G097200, Gorai.001G183000, Gorai.011G224700, Gorai.004G289500, Gorai.012G020400, Gorai.002G193300, Gorai.009G060900,
Gorai.002G149300, Gorai.002G115900, Gorai.004G220100, Gorai.007G233800, Gorai.002G110700, Gorai.002G249000, Gorai.008G112000, Gorai.009G453000, Gorai.008G252800, Gorai.004G067000, Gorai.011G127000, Gorai.005G195000, Gorai.008G057900, Gorai.003G122000, Gorai.006G125300, Gorai.010G184800, Gorai.010G141200, Gorai.002G138300, Gorai.012G044300, Gorai.005G217800, Gorai.013G053600, Gorai.013G077800, Gorai.013G057500, Gorai.010G208400, Gorai.007G182500,
Gorai.005G093000, Gorai.012G035600, Gorai.005G260200, Gorai.005G206900, Gorai.012G137400, Gorai.009G454500, Gorai.010G174900, Gorai.010G194600, Gorai.010G082900, Gorai.005G016800, Gorai.013G022600, Gorai.011G001300, Gorai.009G216800, Gorai.012G073300, Gorai.004G198600, Gorai.009G292600, Gorai.002G138600, Gorai.004G011500, Gorai.004G180400, Gorai.010G157400, Gorai.009G143700, Gorai.011G126600, Gorai.011G141100, Gorai.011G236800, Gorai.007G294400,
Gorai.010G153100, Gorai.008G255600, Gorai.001G264400, Gorai.004G261600, Gorai.012G026200, Gorai.013G055300, Gorai.010G227800, Gorai.002G019800, Gorai.010G194300, Gorai.002G007900, Gorai.004G117600, Gorai.011G172000, Gorai.002G167900, Gorai.009G408100, Gorai.010G031800, Gorai.007G067200, Gorai.010G097600, Gorai.009G265600, Gorai.003G111400, Gorai.010G049300, Gorai.011G264500, Gorai.002G235100, Gorai.002G165700, Gorai.005G144800, Gorai.001G059800,
Gorai.010G070700, Gorai.012G137500, Gorai.010G024200, Gorai.003G082900, Gorai.002G126700, Gorai.N010000, Gorai.007G360800, Gorai.011G061500, Gorai.009G166300, Gorai.002G196700, Gorai.001G144200, Gorai.008G040800, Gorai.011G075100, Gorai.001G080500, Gorai.011G158500, Gorai.007G070900, Gorai.010G189500, Gorai.007G378200, Gorai.010G047800, Gorai.010G075900, Gorai.005G001100, Gorai.009G384900, Gorai.012G130400, Gorai.004G274000, Gorai.011G068100,
Gorai.011G027900, Gorai.006G245000, Gorai.008G162500, Gorai.004G193900, Gorai.004G218700, Gorai.007G336400, Gorai.009G192100, Gorai.N023500, Gorai.009G027600, Gorai.013G140100, Gorai.003G049300, Gorai.002G214900, Gorai.010G221600, Gorai.009G235400, Gorai.005G158500, Gorai.003G059500, Gorai.012G136800, Gorai.012G166800, Gorai.005G138100, Gorai.008G082600, Gorai.005G192100, Gorai.004G013400, Gorai.002G130400, Gorai.013G104800, Gorai.013G040600,
Gorai.003G044500, Gorai.007G372400, Gorai.004G065400, Gorai.011G059000, Gorai.001G116400, Gorai.004G063100, Gorai.010G206600, Gorai.010G149400, Gorai.009G199700, Gorai.008G172600, Gorai.010G227400, Gorai.011G163000, Gorai.010G151400, Gorai.012G073500, Gorai.010G072600, Gorai.009G362300, Gorai.011G141400, Gorai.011G256300, Gorai.013G065500, Gorai.004G006900, Gorai.009G195500, Gorai.013G129400, Gorai.007G161900, Gorai.011G221100, Gorai.005G193800,
Gorai.006G021100, Gorai.004G109900, Gorai.002G235000, Gorai.004G213200, Gorai.004G004300, Gorai.010G106600, Gorai.010G194800, Gorai.013G036900, Gorai.003G066800, Gorai.002G109300, Gorai.008G264800, Gorai.013G209900, Gorai.006G185300, Gorai.006G001700, Gorai.011G290900, Gorai.003G047300, Gorai.009G269600, Gorai.005G039500, Gorai.001G053300, Gorai.001G216400, Gorai.009G421800, Gorai.004G176800, Gorai.009G319300, Gorai.012G076800, Gorai.002G159700,
Gorai.002G169100, Gorai.001G193800, Gorai.007G135600, Gorai.002G067000, Gorai.007G082600, Gorai.001G224000, Gorai.004G107100, Gorai.009G094800, Gorai.002G159600, Gorai.011G157000, Gorai.009G350900, Gorai.009G452600, Gorai.004G184600, Gorai.010G123900, Gorai.007G029900, Gorai.008G026800, Gorai.009G100400, Gorai.009G285100, Gorai.013G205500, Gorai.009G213600, Gorai.002G018800, Gorai.009G182000, Gorai.006G217200, Gorai.008G261100, Gorai.013G245500,
Gorai.012G015900, Gorai.007G048300, Gorai.006G179600, Gorai.008G222800, Gorai.005G268600, Gorai.012G094000, Gorai.011G142700, Gorai.005G202900, Gorai.004G094900, Gorai.001G091900, Gorai.005G200800, Gorai.005G249300, Gorai.001G155800, Gorai.010G236000, Gorai.001G150400, Gorai.006G222200, Gorai.006G205200, Gorai.002G064300, Gorai.003G012100, Gorai.005G254000, Gorai.001G206100, Gorai.010G019200, Gorai.008G090900, Gorai.009G265200, Gorai.007G010500,
Gorai.009G332000, Gorai.005G192400, Gorai.003G162300, Gorai.003G159100, Gorai.002G216100, Gorai.005G038000, Gorai.011G278800, Gorai.008G285000, Gorai.004G285400, Gorai.010G006900, Gorai.007G373000, Gorai.005G065300, Gorai.003G121700, Gorai.013G264200, Gorai.009G031100, Gorai.004G113000, Gorai.013G208500, Gorai.002G001500, Gorai.002G097600, Gorai.004G121100, Gorai.009G047000, Gorai.001G102600, Gorai.005G175100, Gorai.012G129900, Gorai.001G001600,
Gorai.008G083400, Gorai.013G251600, Gorai.004G146400, Gorai.010G249000, Gorai.003G036400, Gorai.007G171000, Gorai.002G186500, Gorai.011G186300, Gorai.013G215200, Gorai.003G036800, Gorai.013G249100, Gorai.013G105400, Gorai.007G302200, Gorai.011G097700, Gorai.013G086400, Gorai.007G152000, Gorai.007G208900, Gorai.002G220300, Gorai.002G102600, Gorai.010G085600, Gorai.002G101200, Gorai.003G145200, Gorai.010G163200, Gorai.002G002500, Gorai.007G311000,
Gorai.012G116300, Gorai.011G117900, Gorai.007G124100, Gorai.005G187600, Gorai.003G179500, Gorai.007G156000, Gorai.010G246600, Gorai.006G260100, Gorai.011G001800, Gorai.011G093200, Gorai.009G242800, Gorai.003G119400, Gorai.010G108300, Gorai.004G238100, Gorai.006G206600, Gorai.013G093400, Gorai.001G070000, Gorai.012G080800, Gorai.002G160400, Gorai.004G177700, Gorai.004G052200, Gorai.002G117100, Gorai.001G005200, Gorai.005G184800, Gorai.001G025800,
Gorai.007G285100, Gorai.008G056300, Gorai.004G109300, Gorai.009G372700, Gorai.013G156800, Gorai.004G249300, Gorai.007G216800, Gorai.010G193800, Gorai.009G139900, Gorai.003G025300, Gorai.005G032500, Gorai.009G448000, Gorai.003G114900, Gorai.007G239400, Gorai.013G250800, Gorai.010G055700, Gorai.011G269500, Gorai.001G006800, Gorai.008G274200, Gorai.009G345800, Gorai.008G235300, Gorai.006G076100, Gorai.009G343400, Gorai.009G166400, Gorai.009G058800,
Gorai.006G091200, Gorai.002G156300, Gorai.004G130500, Gorai.009G179100, Gorai.013G221600, Gorai.007G236700, Gorai.007G127200, Gorai.002G155700, Gorai.006G140700, Gorai.004G096600, Gorai.006G263600, Gorai.003G098300, Gorai.013G248200, Gorai.N009900, Gorai.004G263900, Gorai.007G089900, Gorai.003G019800, Gorai.004G101700, Gorai.009G007900, Gorai.007G039500, Gorai.008G172800, Gorai.008G234700, Gorai.007G340800, Gorai.001G214100, Gorai.004G017400,
Gorai.004G217200, Gorai.002G050400, Gorai.013G220700, Gorai.007G245600, Gorai.008G245700, Gorai.008G244100, Gorai.009G251400, Gorai.010G238900, Gorai.010G193400, Gorai.010G028300, Gorai.004G099000, Gorai.003G012800, Gorai.008G060100, Gorai.002G048400, Gorai.006G094500, Gorai.013G054300, Gorai.001G084100, Gorai.012G077000, Gorai.013G004800, Gorai.N007600, Gorai.005G121600, Gorai.008G111300, Gorai.011G100700, Gorai.008G052700, Gorai.009G150800,
Gorai.011G006100, Gorai.003G160100, Gorai.001G054500, Gorai.001G175800, Gorai.008G198400, Gorai.005G097000, Gorai.010G090900, Gorai.009G413400, Gorai.004G186600, Gorai.002G103000, Gorai.007G143900, Gorai.005G129500, Gorai.001G014600, Gorai.009G038500, Gorai.009G178600, Gorai.010G138300, Gorai.004G045700, Gorai.008G188500, Gorai.004G150800, Gorai.008G087900, Gorai.002G094500, Gorai.004G149200, Gorai.005G152900, Gorai.002G182100, Gorai.009G285700

Regulon: Gorai.002G171200 targets
